Pantothenate biosynthesis I

Organism: Zea mays
Source: Plant Reactome R-ZMA-1119496; GO: pantothenate biosynthetic process (GO:0015940)

Inferred computationally, by protein orthology, from the curated rice pathway; names of forms and residue numbers follow that pathway's proteins.

Part of: Cofactor biosyntheses

Steps (the source gives no order):

Step 1: Branched-chain amino acid aminotransferase
Reaction: 2OG + L-Val => KIV + L-Glu
Location: cytosol
Catalysed by: branched-chain-amino-acid transaminase, branched-chain-amino-acid:2-oxoglutarate transaminase activity (EC 2.6.1.42)
Where:
  2OG = 2-oxoglutarate(2-)
  L-Val = L-valine zwitterion
  KIV = 3-methyl-2-oxobutanoate
  L-Glu = L-glutamate(1-)
  branched-chain-amino-acid transaminase = any of LOC100191754, LOC100283367, LOC100192912
Follows, from another pathway: dihydroxy-acid dehydratase (in Valine biosynthesis)

Step 2: Pantoate--beta-alanine ligase
Reaction: L-pantoate + b-Ala + ATP => PanK + PPi + AMP
Location: cytosol
Catalysed by: LOC100191171, pantoate-beta-alanine ligase activity (EC 6.3.2.1)
Where:
  L-pantoate = (R)-pantoate
  b-Ala = beta-alanine zwitterion
  PanK = (R)-pantothenate
Leads on, in another pathway, to: Pantothenate kinase (in Pantothenate and coenzyme A biosynthesis III)

Participating genes (4): LOC100191171, LOC100191754, LOC100192912, LOC100283367